Citric Acid Cycle in Mangrovimonas yunxiaonensis LY01
Subsystem of EMBL GEMs Mangrovimonas yunxiaonensis LY01, a genome-scale metabolic model of Mangrovimonas yunxiaonensis LY01. It holds 11 reactions and 12 genes.
The model file names no subsystems; reactions are grouped by the subsystem or pathway that their identifiers have in BiGG, VMH, KEGG or MetaCyc, so a group may be only a fragment of its pathway.

reaction | equation | compartment | EC | gene rule | PMID
Oxoglutarate dehydrogenase (dihydrolipoamide S-succinyltransferase) | Coenzyme A + S Succinyldihydrolipoamide -> Succinyl-CoA + Dihydrolipoamide | cytosol | 2.3.1.61 | WP_036119177.1 or WP_036122343.1 | -
Succinyl-CoA synthetase (ADP-forming) | ATP + Coenzyme A + Succinate <-> ADP + Phosphate + Succinyl-CoA | cytosol | 6.2.1.5 | WP_036121945.1 and WP_036123684.1 | -
Fumarate reductase | 2-Demethylmenaquinol 8 + Fumarate -> 2-Demethylmenaquinone 8 + Succinate | cytosol | 1.3.99.1 | - | -
Fumarase | Fumarate + H2O <-> L-Malate | cytosol | 4.2.1.2 | WP_036123912.1 | -
Malate dehydrogenase | L-Malate + Nicotinamide adenine dinucleotide <-> H+ + Nicotinamide adenine dinucleotide - reduced + Oxaloacetate | cytosol | 1.1.1.37 | WP_036122237.1 | -
Citrate synthase | Acetyl-CoA + H2O + Oxaloacetate -> Citrate + Coenzyme A + H+ | cytosol | 2.3.3.3 | WP_036121848.1 | -
Aconitase | Citrate <-> Isocitrate | cytosol | 4.2.1.3 | WP_036118681.1 | -
Isocitrate dehydrogenase (NADP) | Isocitrate + Nicotinamide adenine dinucleotide phosphate <-> 2-Oxoglutarate + CO2 + Nicotinamide adenine dinucleotide phosphate - reduced | cytosol | 1.1.1.42 | WP_036117877.1 | -
2-Oxogluterate dehydrogenase | 2-Oxoglutarate + Coenzyme A + Nicotinamide adenine dinucleotide -> CO2 + Nicotinamide adenine dinucleotide - reduced + Succinyl-CoA | cytosol | 2.3.1.61 | WP_036119177.1 and WP_036119180.1 and WP_036123117.1 | -
2 oxoglutarate decarboxylase | 2-Oxoglutarate + H+ -> CO2 + Succinic semialdehyde | cytosol | 4.1.1.71 | WP_036123903.1 | -
Citrate lyase | Citrate -> Acetate + Oxaloacetate | cytosol | 4.1.3.6 | - | -